Vitamins and Cofactor Biosynthesis in Microbacterium oxydans BEL4b
Subsystem of EMBL GEMs Microbacterium oxydans BEL4b, a genome-scale metabolic model of Microbacterium oxydans BEL4b. It holds 6 reactions and 4 genes.
The model file names no subsystems; reactions are grouped by the subsystem or pathway that their identifiers have in BiGG, VMH, KEGG or MetaCyc, so a group may be only a fragment of its pathway.

- CoA + H2O => 2 H+ + Pantetheine 4'-phosphate + Adenosine 3',5'-bisphosphate in the cytosol. Acyl Carrier Protein Synthase (EC 3.6.1.-), encoded by WP_045277539.1.
- 4-Amino-5-hydroxymethyl-2-methylpyrimidine + CTP => 4-Amino-2-methyl-5-phosphomethylpyrimidine + CDP + H+ in the cytosol. Hydroxymethylpyrimidine kinase (CTP), encoded by WP_045279812.1.
- 4-Amino-5-hydroxymethyl-2-methylpyrimidine + UTP => 4-Amino-2-methyl-5-phosphomethylpyrimidine + H+ + UDP in the cytosol. Hydroxymethylpyrimidine kinase (UTP), encoded by WP_045279812.1.
- 4-Amino-5-hydroxymethyl-2-methylpyrimidine + GTP => 4-Amino-2-methyl-5-phosphomethylpyrimidine + GDP + H+ in the cytosol. Hydroxymethylpyrimidine kinase (GTP), encoded by WP_045279812.1.
- 2-C-methyl-D-erythritol 2,4-cyclodiphosphate + H+ + Ferredoxin (reduced form 4:2) => 1-hydroxy-2-methyl-2-(E)-butenyl 4-diphosphate + H2O + Ferredoxin (oxidized form 4:2) in the cytosol. 2C-methyl-D-erythritol 2,4 cyclodiphosphate dehydratase, encoded by WP_045280536.1.
- D-4'-Phosphopantothenate + CTP + L-Cysteine => N-((R)-4-Phosphopantothenoyl)-L-cysteine + CDP + H+ + Phosphate in the cytosol. Phosphopantothenate-cysteine ligase (EC 6.3.2.5), encoded by WP_045278240.1.